MapMan bin: Vesicle trafficking > endocytic trafficking > ubiquitylated cargo adaptation > cargo deubiquitination > deubiquitinase (AMSH)
Species: Malus domestica
Database: MapMan bin assignment (PLAZA 5.0)
Identifier: 22.4.3.2.1
Parent bin: Vesicle trafficking > endocytic trafficking > ubiquitylated cargo adaptation > cargo deubiquitination

Genes assigned to this bin (5):
MD14G1227900, MD16G1093400, MD13G1157700, MD16G1158700, MD06G1217700
